Lipopolysaccharide biosynthesis - Actimicrobium sp. CCC2.4
KEGG pathway actb00540
Organism: Actimicrobium sp. CCC2.4 (Prokaryotes > Bacteria > Betaproteobacteria > Actimicrobium)
The steps and any description are KEGG's general ones. This genome's genes are matched to them by orthology.
Class: Metabolism > Glycan biosynthesis and metabolism

[KDO2-lipid A biosynthesis, Raetz pathway, LpxL-LpxM type (module M00060, partly present)]
(1) UDP-N-acetyl-alpha-D-glucosamine => UDP-3-O-(3-hydroxytetradecanoyl)-N-acetylglucosamine. (3R)-3-Hydroxytetradecanoyl-[acyl-carrier protein] + UDP-N-acetyl-alpha-D-glucosamine <=> Acyl-carrier protein + UDP-3-O-(3-hydroxytetradecanoyl)-N-acetylglucosamine (R04567, EC 2.3.1.129). Catalysed by UDP-N-acetylglucosamine acyltransferase: lpxA (RHM62_09295).
(2) UDP-3-O-(3-hydroxytetradecanoyl)-N-acetylglucosamine => UDP-3-O-(3-hydroxytetradecanoyl)-D-glucosamine. UDP-3-O-(3-hydroxytetradecanoyl)-N-acetylglucosamine + H2O <=> UDP-3-O-(3-hydroxytetradecanoyl)-D-glucosamine + Acetate (R04587, EC 3.5.1.108). Catalysed by UDP-3-O-[3-hydroxymyristoyl] N-acetylglucosamine deacetylase: lpxC (RHM62_04370).
(3) UDP-3-O-(3-hydroxytetradecanoyl)-D-glucosamine => UDP-2,3-bis(3-hydroxytetradecanoyl)glucosamine. UDP-3-O-(3-hydroxytetradecanoyl)-D-glucosamine + (3R)-3-Hydroxytetradecanoyl-[acyl-carrier protein] <=> UDP-2,3-bis(3-hydroxytetradecanoyl)glucosamine + Acyl-carrier protein (R04550, EC 2.3.1.191). Catalysed by UDP-3-O-[3-hydroxymyristoyl] glucosamine N-acyltransferase: lpxD (RHM62_09285).
(4) UDP-2,3-bis(3-hydroxytetradecanoyl)glucosamine => Lipid X. UDP-2,3-bis(3-hydroxytetradecanoyl)glucosamine + H2O <=> UMP + Lipid X (R04549, EC 3.6.1.54). Catalysed by UDP-2,3-diacylglucosamine hydrolase: RHM62_15220.
(5) UDP-2,3-bis(3-hydroxytetradecanoyl)glucosamine + Lipid X => Lipid A disaccharide. UDP-2,3-bis(3-hydroxytetradecanoyl)glucosamine + Lipid X <=> UDP + Lipid A disaccharide (R04606, EC 2.4.1.182). Catalysed by lipid-A-disaccharide synthase: lpxB (RHM62_09300).
(6) Lipid A disaccharide => 2,3,2'3'-Tetrakis(3-hydroxytetradecanoyl)-D-glucosaminyl-1,6-beta-D-glucosamine 1,4'-bisphosphate. ATP + Lipid A disaccharide <=> ADP + 2,3,2'3'-Tetrakis(3-hydroxytetradecanoyl)-D-glucosaminyl-1,6-beta-D-glucosamine 1,4'-bisphosphate (R04657, EC 2.7.1.130). Catalysed by tetraacyldisaccharide 4'-kinase: lpxK (RHM62_17400).
(7) 2,3,2'3'-Tetrakis(3-hydroxytetradecanoyl)-D-glucosaminyl-1,6-beta-D-glucosamine 1,4'-bisphosphate => 3-Deoxy-D-manno-octulosonyl-lipid IV(A). 2,3,2'3'-Tetrakis(3-hydroxytetradecanoyl)-D-glucosaminyl-1,6-beta-D-glucosamine 1,4'-bisphosphate + CMP-3-deoxy-D-manno-octulosonate <=> 3-Deoxy-D-manno-octulosonyl-lipid IV(A) + CMP (R04658, EC 2.4.99.12). Catalysed by 3-deoxy-D-manno-octulosonic-acid transferase: waaA (RHM62_05015).
(8) 3-Deoxy-D-manno-octulosonyl-lipid IV(A) => KDO2-lipid IVA. 3-Deoxy-D-manno-octulosonyl-lipid IV(A) + CMP-3-deoxy-D-manno-octulosonate <=> KDO2-lipid IVA + CMP (R05074, EC 2.4.99.13). Catalysed by 3-deoxy-D-manno-octulosonic-acid transferase: waaA.
(9) KDO2-lipid IVA => Lauroyl-KDO2-lipid IV(A). Dodecanoyl-[acyl-carrier protein] + KDO2-lipid IVA <=> Lauroyl-KDO2-lipid IV(A) + Acyl-carrier protein (R05146, EC 2.3.1.241). Catalysed by Kdo2-lipid IVA lauroyltransferase/acyltransferase: RHM62_03170, RHM62_03175.
(10) Lauroyl-KDO2-lipid IV(A) => KDO2-lipid A. Reaction R05075. No gene is listed for this step.

[Further reactions]
  4'-Dephosphorylated 1-PEtN-KDO-lipid A => H. pylori KDO-lipid A. 4'-Dephosphorylated 1-PEtN-KDO-lipid A + H2O <=> H. pylori KDO-lipid A + (R)-3-(Tetradecanoyloxy)hexadecanoic acid (R12204, EC 3.1.1.-). Catalysed by lipid A 3-O-deacylase: RHM62_10695.
  Lipid IVB => Deacyl-lipid IVB. Lipid IVB + H2O <=> Deacyl-lipid IVB + (R)-3-Hydroxymyristic acid (R12198, EC 3.1.1.-). Catalysed by lipid A 3-O-deacylase: RHM62_03860.
  2,3,2'3'-Tetrakis(3-hydroxytetradecanoyl)-D-glucosaminyl-1,6-beta-D-glucosamine 1,4'-bisphosphate => Deacyl-lipid IVA. 2,3,2'3'-Tetrakis(3-hydroxytetradecanoyl)-D-glucosaminyl-1,6-beta-D-glucosamine 1,4'-bisphosphate + H2O <=> Deacyl-lipid IVA + (R)-3-Hydroxymyristic acid (R12199, EC 3.1.1.-). Catalysed by lipid A 3-O-deacylase: RHM62_03860.
  KDO2-lipid A => 3'-O-Deacylated KDO2-lipid A. KDO2-lipid A + H2O <=> 3'-O-Deacylated KDO2-lipid A + (R)-3-(Tetradecanoyloxy)tetradecanoic acid (R12196, EC 3.1.1.-). Catalysed by lipid A 3-O-deacylase: RHM62_10695.
  Octadecanoyl-[acyl-carrier protein] + H. pylori KDO2-lipid IVA <=> Stearoyl-KDO2-lipid IVA + Acyl-carrier protein (R12193, EC 2.3.1.-). Catalysed by Kdo2-lipid IVA lauroyltransferase/acyltransferase: RHM62_03170, RHM62_03175.
  3-Deoxy-D-manno-octulosonyl-lipid IV(A) + CMP-3-deoxy-D-manno-octulosonate <=> Di[3-deoxy-D-manno-octulosonyl]-lipid IV(A) + CMP (R06285, EC 2.4.99.13). Catalysed by 3-deoxy-D-manno-octulosonic-acid transferase: waaA.

[Other genes on the map]
  waaC (RHM62_05010): lipopolysaccharide heptosyltransferase I [K02841; EC 2.4.99.23]
  waaF (RHM62_05065): lipopolysaccharide heptosyltransferase II [K02843; EC 2.4.99.24]
